Pathway: Pancreatic secretion - Crocuta crocuta (spotted hyena)
KEGG pathway ccru04972
Organism: Crocuta crocuta (spotted hyena) (Eukaryotes > Animals > Mammals > Carnivora)
Projected from a reference pathway through KEGG orthologs, so not all of it need apply to this organism.
Only part of this genome's gene assignments is listed here.
Class: Organismal Systems > Digestive system

## Interactions and regulation (reference wiring, genes placed by orthology)
* Key: -> activation, -| inhibition, => induced expression, =| repressed expression, --- binding, -+- dissociation, ..> indirect effect, -/- lost interaction, ... state change.
* Acetylcholine -> CHRM3
* CHRM3 -> 144227671 [GNAQ]
* 144227671 [GNAQ] -> PLCB1 group (PLCB1, PLCB4, PLCB3, PLCB2)
* PLCB1 group -> Diacylglycerol; D-myo-Inositol 1,4,5-trisphosphate
* Diacylglycerol -> PRKCA/PRKCB/PRKCG
* D-myo-Inositol 1,4,5-trisphosphate -> ITPR1/ITPR2
* CCK is linked to CCKAR (relation type not given)
* CCKAR -> 144227671 [GNAQ]
* CCKAR -> CD38/BST1 (indirect effect)
* CD38/BST1 -> Cyclic ADP-ribose; Nicotinic acid adenine dinucleotide phosphate
* Cyclic ADP-ribose -> RYR2
* Nicotinic acid adenine dinucleotide phosphate -> TPCN2
* Calcium cation ..> KCNQ1
* Calcium cation -> KCNMA1
* Calcium cation -> RYR2
* SCTR -> 144243261 [GNAS]
* 144243261 [GNAS] -> ADCY1 group (ADCY1, ADCY2, ADCY3, ADCY4, ADCY5, ADCY6, ADCY7, ADCY8, ADCY9)
* ADCY1 group -> 3',5'-Cyclic AMP
* 3',5'-Cyclic AMP -> KCNMA1; CFTR (indirect effect)

## Genes
* PLA2G3 (144229469): secretory phospholipase A2 [K01047; EC 3.1.1.4]
* PLA2G1B (144233135): secretory phospholipase A2 [K01047; EC 3.1.1.4]
* 144239319: secretory phospholipase A2 [K01047; EC 3.1.1.4]
* PLA2G2F (144241062): secretory phospholipase A2 [K01047; EC 3.1.1.4]
* 144241106: secretory phospholipase A2 [K01047; EC 3.1.1.4]
* PLA2G2C (144241274): secretory phospholipase A2 [K01047; EC 3.1.1.4]
* 144241314: secretory phospholipase A2 [K01047; EC 3.1.1.4]
* 144241317: secretory phospholipase A2 [K01047; EC 3.1.1.4]
* PLA2G12A (144243422): secretory phospholipase A2 [K01047; EC 3.1.1.4]
* PLA2G12B (144243517): secretory phospholipase A2 [K01047; EC 3.1.1.4]
* AMY2B (144216661): alpha-amylase [K01176; EC 3.2.1.1]
* CD38 (144220269): ADP-ribosyl cyclase 1 [K01242; EC 3.2.2.6, 2.4.99.20]
* CPB1 (144233060): carboxypeptidase B [K01291; EC 3.4.17.2]
* CPA2 (144237004): carboxypeptidase A2 [K01298; EC 3.4.17.15]
* CPB2 (144243666): carboxypeptidase B2 [K01300; EC 3.4.17.20]
* 144241261: pancreatic endopeptidase E [K01345; EC 3.4.21.70]
* FXYD2 (144242466): sodium/potassium-transporting ATPase subunit gamma (FXYD domain-containing ion transport regulator 2) [K01538]
* ATP1B2 (144217274): sodium/potassium-transporting ATPase subunit beta [K01540]
* ATP1B4 (144225104): sodium/potassium-transporting ATPase subunit beta [K01540]
* ATP1B3 (144225499): sodium/potassium-transporting ATPase subunit beta [K01540]
* ATP1B1 (144229694): sodium/potassium-transporting ATPase subunit beta [K01540]
* PRKCA (144244983): classical protein kinase C alpha type [K02677; EC 2.7.11.13]
* CHRM3 (144221427): muscarinic acetylcholine receptor M3 [K04131]
* CCKAR (144241908): cholecystokinin A receptor [K04194]
* RAC1 (144227158): Ras-related C3 botulinum toxin substrate 1 [K04392]
* RHOA (144242152): Ras homolog gene family, member A [K04513]
* SCTR (144244326): secretin receptor [K04588]
* 144243261: neuroendocrine secretory protein 55-like [K04632]
* 144227671: guanine nucleotide-binding protein G(q) subunit alpha [K04634]
* KCNQ1 (144225872): potassium voltage-gated channel KQT-like subfamily member 1 [K04926]
* KCNMA1 (144217021): potassium large conductance calcium-activated channel subfamily M alpha member 1 [K04936]
* ITPR1 (144231304): inositol 1,4,5-triphosphate receptor type 1 [K04958]
* ITPR2 (144240273): inositol 1,4,5-triphosphate receptor type 2 [K04959]
* RYR2 (144221279): ryanodine receptor 2 [K04962]
* CFTR (144224928): cystic fibrosis transmembrane conductance regulator [K05031; EC 5.6.1.6]
* CCK (144223698): cholecystokinin [K05226]
* SLC9A1 (144241143): solute carrier family 9 (sodium/hydrogen exchanger), member 1 [K05742]
* ATP2B2 (144221106): P-type Ca2+ transporter type 2B [K05850; EC 7.2.2.10]
* ATP2B3 (144236027): P-type Ca2+ transporter type 2B [K05850; EC 7.2.2.10]
* ATP2B4 (144238332): P-type Ca2+ transporter type 2B [K05850; EC 7.2.2.10]
* ATP2B1 (144238458): P-type Ca2+ transporter type 2B [K05850; EC 7.2.2.10]
* ATP2A2 (144218187): P-type Ca2+ transporter type 2A [K05853; EC 7.2.2.10]
* ATP2A3 (144219588): P-type Ca2+ transporter type 2A [K05853; EC 7.2.2.10]
* ATP2A1 (144228643): P-type Ca2+ transporter type 2A [K05853; EC 7.2.2.10]
* PLCB1 (144219189): phosphatidylinositol phospholipase C, beta [K05858; EC 3.1.4.11]
* PLCB4 (144219198): phosphatidylinositol phospholipase C, beta [K05858; EC 3.1.4.11]
* PLCB3 (144227830): phosphatidylinositol phospholipase C, beta [K05858; EC 3.1.4.11]
* PLCB2 (144231817): phosphatidylinositol phospholipase C, beta [K05858; EC 3.1.4.11]
* RAP1B (144240865): Ras-related protein Rap-1B [K07836]
* RAB27B (144242675): Ras-related protein Rab-27B [K07886]
* RAB8A (144242166): Ras-related protein Rab-8A [K07901]
* RAB11A (144217373): Ras-related protein Rab-11A [K07904]
* ADCY1 (144232996): adenylate cyclase 1 [K08041; EC 4.6.1.1]
* ADCY2 (144219446): adenylate cyclase 2 [K08042; EC 4.6.1.1]
* ADCY3 (144239861): adenylate cyclase 3 [K08043; EC 4.6.1.1]
* ADCY4 (144236771): adenylate cyclase 4 [K08044; EC 4.6.1.1]
* ADCY5 (144234334): adenylate cyclase 5 [K08045; EC 4.6.1.1]
* ADCY6 (144222713): adenylate cyclase 6 [K08046; EC 4.6.1.1]
* ADCY7 (144220895): adenylate cyclase 7 [K08047; EC 4.6.1.1]
* ADCY8 (144219891): adenylate cyclase 8 [K08048; EC 4.6.1.1]
* ADCY9 (144230301): adenylate cyclase 9 [K08049; EC 4.6.1.1]
* CPA3 (144233059): carboxypeptidase A3 [K08780; EC 3.4.17.1]
* SLC12A2 (144235308): solute carrier family 12 (sodium/potassium/chloride transporter), member 2 [K10951]
* CEL (144235070): bile salt-stimulated lipase [K12298; EC 3.1.1.3, 3.1.1.13]
* SLC4A4 (144220052): solute carrier family 4 (sodium bicarbonate cotransporter), member 4 [K13575]
* SLC4A2 (144229100): solute carrier family 4 (anion exchanger), member 2 [K13855]
* PNLIP (144244235): pancreatic triacylglycerol lipase [K14073; EC 3.1.1.3]
* PNLIPRP1 (144244243): pancreatic lipase-related protein 1 [K14074; EC 3.1.1.3]
* 144244239: pancreatic lipase-related protein 2 [K14075; EC 3.1.1.3]
* TPCN2 (144233576): two pore calcium channel protein 2 [K14077]
* BST1 (144220285): ADP-ribosyl cyclase 2 [K18152; EC 3.2.2.6, 2.4.99.20]
* CA2 (144237630): carbonic anhydrase 2 [K18245; EC 4.2.1.1]
* PRKCB (144228651): classical protein kinase C beta type [K19662; EC 2.7.11.13]
* PRKCG (144225799): classical protein kinase C gamma type [K19663; EC 2.7.11.13]
